MapMan bin: Protein translocation > nucleus > nucleocytoplasmic transport > cargo receptor activities > import karyopherin (IMB2)
Species: Aquilegia oxysepala
Database: MapMan bin assignment (PLAZA 5.0)
Identifier: 23.5.1.2.3
Parent bin: Protein translocation > nucleus > nucleocytoplasmic transport > cargo receptor activities

Genes assigned to this bin (1):
- Aqoxy5G01104
